A KEGG organism pathway
Organism: Thermobispora bispora (Prokaryotes > Bacteria > Actinomycetota > Thermobispora)
Derived from the reference map by orthology, which does not show that the pathway is active here.

Reaction sequence 1 (genes listed for only part of it):
Step 1: L-Tyrosine <=> 3-(4-Hydroxyphenyl)pyruvate. L-Tyrosine + 2-Oxoglutarate <=> 3-(4-Hydroxyphenyl)pyruvate + L-Glutamate (R00734, EC 2.6.1.1, 2.6.1.9). Catalysed by aspartate aminotransferase: Tbis_0535, Tbis_2568; histidinol-phosphate aminotransferase: Tbis_0166, Tbis_1435.
Step 2: 3-(4-Hydroxyphenyl)pyruvate => Homogentisate. 3-(4-Hydroxyphenyl)pyruvate + Oxygen <=> Homogentisate + CO2 (R02521, EC 1.13.11.27). Catalysed by 4-hydroxyphenylpyruvate dioxygenase: Tbis_3108.
Step 3: Homogentisate => 4-Maleylacetoacetate. Homogentisate + Oxygen <=> 4-Maleylacetoacetate (R02519, EC 1.13.11.5). Catalysed by homogentisate 1,2-dioxygenase: Tbis_1107.
Step 4: 4-Maleylacetoacetate => 4-Fumarylacetoacetate. Reaction R03181. No gene is listed for this step.
Step 5: 4-Fumarylacetoacetate => Acetoacetate + Fumarate. Acetoacetate + Fumarate <=> 4-Fumarylacetoacetate + H2O (R01364, EC 3.7.1.2). Catalysed by fumarylacetoacetase: Tbis_1109.

Further reactions:
- Succinate semialdehyde => Succinate. Succinate semialdehyde + NAD+ + H2O <=> Succinate + NADH + H+ (R00713, EC 1.2.1.16). Catalysed by succinate-semialdehyde dehydrogenase / glutarate-semialdehyde dehydrogenase: Tbis_0627.
- Succinate semialdehyde => Succinate. Succinate semialdehyde + NADP+ + H2O <=> Succinate + NADPH + H+ (R00714, EC 1.2.1.16, 1.2.1.79). Catalysed by succinate-semialdehyde dehydrogenase / glutarate-semialdehyde dehydrogenase: Tbis_0627.
- 3,4-Dihydroxyphenylethyleneglycol <=> 3,4-Dihydroxymandelaldehyde. 3,4-Dihydroxyphenylethyleneglycol + NAD+ <=> 3,4-Dihydroxymandelaldehyde + NADH + H+ (R04880, EC 1.1.1.1). Catalysed by S-(hydroxymethyl)glutathione dehydrogenase / alcohol dehydrogenase: Tbis_2878; alcohol dehydrogenase, propanol-preferring: Tbis_2709.

This pathway is Tyrosine metabolism - Thermobispora bispora.
KEGG pathway tbi00350
Class: Metabolism > Amino acid metabolism
